One subsystem of 263819.5 (emmamglass/ProbioticsAndWomensHealth), a genome-scale metabolic model of Yersinia aleksiciae: 6 reactions and 10 genes.
The model file names no subsystems; reactions are grouped by the subsystem or pathway that their identifiers have in BiGG, VMH, KEGG or MetaCyc, so a group may be only a fragment of its pathway.
Identifiers like yak:ACZ76_02780 are KEGG genes, often of other species, which seem to stand in for this genome's matching genes.

- 3-Hydroxypropanoyl-CoA <-> Acrylyl-CoA + H2O in the cytosol. 3-Hydroxypropionyl-CoA hydro-lyase (EC 4.2.1.116, 4.2.1.17), encoded by yak:ACZ76_02780 or dex:HWD60_13890 or yak:ACZ76_10570.
- FADH2 + Acrylyl-CoA -> FAD + Propionyl-CoA in the cytosol. Propanoyl-Coa:(Acceptor) 2,3-Oxidoreductase (EC 1.3.99.3), encoded by bpt:Bpet0839 or kyr:CVV65_07825 or boz:DBV39_08730.
- L-Aspartate + H+ -> beta-Alanine + CO2 in the cytosol. L-Aspartate 1-Carboxy-Lyase (Beta-Alanine-Forming) (EC 4.1.1.11, 4.1.1.15), encoded by ymo:HRD69_15790 or yen:YE0718.
- ATP + beta-Alanine + Pantoate -> PPi + AMP + 2 H+ + PAN in the cytosol. Pantoate:Beta-Alanine Ligase (Amp-Forming) (EC 6.3.2.1), encoded by yak:ACZ76_12715.
- NAD + CoA + 3-Oxopropanoate <-> NADH + CO2 + Acetyl-CoA in the cytosol. 3-Oxopropanoate:NAD+ oxidoreductase (decarboxylating, (EC 1.2.1.18, 1.2.1.27), encoded by yak:ACZ76_08330.
- NADP + CoA + 3-Oxopropanoate <-> NADPH + CO2 + Acetyl-CoA in the cytosol. 3-Oxopropanoate:NADP+ oxidoreductase (decarboxylating, (EC 1.2.1.18), encoded by yak:ACZ76_08330.

Genes: yak:ACZ76_02780, dex:HWD60_13890, yak:ACZ76_10570, ymo:HRD69_15790, yen:YE0718, bpt:Bpet0839, kyr:CVV65_07825, boz:DBV39_08730, yak:ACZ76_08330, yak:ACZ76_12715

Subsystem: beta-Alanine metabolism